D-ribose degradation in Ophiocordyceps australis

Class: Carbohydrate metabolism. Proteins placed by automatic annotation (unreviewed entries).

Sub-pathway: D-ribose 5-phosphate from beta-D-ribopyranose
Step 2 of 2: ribokinase (EC 2.7.1.15). Genes: CDD81_2756 (A0A2C5YED5), CDD82_6680 (A0A2C5YTX9)
  D-ribose + ATP = D-ribose 5-phosphate + ADP + H(+) [RHEA:13697]
